EMBL GEMs Pseudarcicella hirudinis E92 LMG 26720 CCM 7988: Glycolysis / Gluconeogenesis
Organism: Pseudarcicella hirudinis E92 LMG 26720 CCM 7988
22 reactions and 28 genes.
The model file names no subsystems; reactions are grouped by the subsystem or pathway that their identifiers have in BiGG, VMH, KEGG or MetaCyc, so a group may be only a fragment of its pathway.

reaction | equation | compartment | EC | gene rule | PMID
ALCD2y: Alcohol dehydrogenase (ethanol, NADP) | Ethanol + NADP+ <-> Acetaldehyde + H+ + NADPH | cytosol | 1.1.1.1, 1.1.1.184, 1.1.1.2 | WP_092017561.1 | -
ENO: Enolase | D-Glycerate 2-phosphate <-> H2O + Phosphoenolpyruvate | cytosol | 4.2.1.11 | WP_092018619.1 | -
PYK: Pyruvate kinase | ADP + H+ + Phosphoenolpyruvate -> ATP + Pyruvate | cytosol | 2.7.1.40 | WP_092018782.1 or WP_092019418.1 | -
LDH_L: L-lactate dehydrogenase | L-Lactate + NAD+ <-> H+ + NADH + Pyruvate | cytosol | 1.1.1.27 | - | -
PPS: Phosphoenolpyruvate synthase | ATP + H2O + Pyruvate -> AMP + 2 H+ + Phosphoenolpyruvate + Phosphate | cytosol | 2.7.9.2 | WP_092019205.1 | -
GCCc: Glycine-cleavage complex | NAD+ + Dihydrolipolprotein -> H+ + NADH + Lipoylprotein | cytosol | 1.8.1.4 | WP_092019494.1 | -
HEX1: Hexokinase (D-glucose:ATP) | ATP + D-Glucose -> ADP + D-Glucose 6-phosphate + H+ | cytosol | 2.7.1.2 | WP_092017479.1 or WP_092017555.1 or WP_092017583.1 or WP_092019416.1 | -
PGI: Glucose-6-phosphate isomerase | D-Glucose 6-phosphate <-> D-Fructose 6-phosphate | cytosol | 5.3.1.9 | WP_092018436.1 | -
F6PA: Fructose 6-phosphate aldolase | D-Fructose 6-phosphate <-> Dihydroxyacetone + Glyceraldehyde 3-phosphate | cytosol | 4.1.2 | - | -
FBA: Fructose-bisphosphate aldolase | D-Fructose 1,6-bisphosphate <-> Dihydroxyacetone phosphate + Glyceraldehyde 3-phosphate | cytosol | 4.1.2.13 | WP_092013919.1 or WP_092017090.1 | -
TPI: Triose-phosphate isomerase | Dihydroxyacetone phosphate <-> Glyceraldehyde 3-phosphate | cytosol | 5.3.1.1 | WP_092018933.1 | -
GAPD: Glyceraldehyde-3-phosphate dehydrogenase | Glyceraldehyde 3-phosphate + NAD+ + Phosphate <-> 3-Phospho-D-glyceroyl phosphate + H+ + NADH | cytosol | 1.2.1.59 | WP_092011128.1 | -
PGK: Phosphoglycerate kinase | 3-Phospho-D-glycerate + ATP <-> 3-Phospho-D-glyceroyl phosphate + ADP | cytosol | 2.7.2.3 | WP_092016000.1 or WP_092018933.1 | -
PFK: Phosphofructokinase | ATP + D-Fructose 6-phosphate -> ADP + D-Fructose 1,6-bisphosphate + H+ | cytosol | 2.7.1.11 | WP_092016712.1 | -
FBP: Fructose-bisphosphatase | D-Fructose 1,6-bisphosphate + H2O -> D-Fructose 6-phosphate + Phosphate | cytosol | 3.1.3.11 | WP_092012862.1 or WP_092019161.1 or WP_092019188.1 | -
PEPCK_re: PEPCK re | GTP + Oxaloacetate -> CO2 + GDP + Phosphoenolpyruvate | cytosol | 4.1.1.32 | WP_092019187.1 | -
PGM: Phosphoglycerate mutase | D-Glycerate 2-phosphate <-> 3-Phospho-D-glycerate | cytosol | 5.4.2.12 | WP_092018125.1 or WP_092018613.1 or WP_092019041.1 | -
GLBRAN2: 1,4-alpha-glucan branching enzyme (glycogen -> bglycogen) | Glycogen -> Branching glycogen | cytosol | 2.4.1.18 | WP_092013581.1 or WP_092018953.1 | -
GLDBRAN2: Glycogen debranching enzyme (bglycogen -> glycogen) | Branching glycogen -> Glycogen | cytosol | 2.4.1.18 | - | -
GLCP: Glycogen phosphorylase | Glycogen + Phosphate -> D-Glucose 1-phosphate | cytosol | - | WP_092013581.1 | -
GLGC: Glucose-1-phosphate adenylyltransferase | ATP + D-Glucose 1-phosphate + H+ -> ADPglucose + Diphosphate | cytosol | 2.7.7.27 | - | -
GLCS1: Glycogen synthase (ADPGlc) | ADPglucose -> ADP + Glycogen + H+ | cytosol | 2.4.1.21 | WP_092018740.1 or WP_092019396.1 | -

Genes: WP_092017561.1, WP_092018619.1, WP_092013919.1, WP_092017090.1, WP_092012862.1, WP_092019161.1, WP_092019188.1, WP_092011128.1, WP_092019494.1, WP_092013581.1, WP_092018953.1, WP_092018740.1, WP_092019396.1, WP_092017479.1, WP_092017555.1, WP_092017583.1, WP_092019416.1, WP_092019187.1, WP_092016712.1, WP_092018436.1, WP_092016000.1, WP_092018933.1, WP_092018125.1, WP_092018613.1, WP_092019041.1, WP_092019205.1, WP_092018782.1, WP_092019418.1